Organism: Durio zibethinus
Source: MapMan bin assignment (PLAZA 5.0)

Genes assigned to this bin (2):
- Duzib211G0167
- Duzib138G0177

MapMan bin: Multi-process regulation > ppGpp (hyperphosphorylated guanylate) signalling > ppGpp hydrolase (RSH1)
Identifier: 27.13.3
Parent bin: Multi-process regulation > ppGpp (hyperphosphorylated guanylate) signalling
